EMBL GEMs Pandoraea thiooxydans ATSB16, a genome-scale metabolic model of Pandoraea thiooxydans ATSB16: subsystems with one or two reactions
The model file names no subsystems; reactions are grouped by the subsystem or pathway that their identifiers have in BiGG, VMH, KEGG or MetaCyc, so a group may be only a fragment of its pathway.

Benzoate degradation
- CoA + 3-Oxoadipyl-CoA -> Acetyl-CoA + Succinyl-CoA in the cytosol. 3-oxoadipyl-CoA thiolase (EC 2.3.1.174), encoded by WP_047213070.1 or WP_047214217.1.

Urea cycle and metabolism of amino groups
- 4-Aminobutanal + H2O + NADP+ -> 4-Aminobutanoate + 2 H+ + NADPH in the cytosol. 4-Aminobutyraldehyde:NAD+ oxidoreductase (EC 1.2.1.3), encoded by WP_047215047.1.

Aminosugars metabolism
- N-Acetyl-D-glucosamine 6-phosphate <-> N-Acetyl-D-glucosamine 1-phosphate in the cytosol. Phosphoacetylglucosamine mutase (EC 5.4.2.3), no gene assigned.

Vitamins & Cofactor Biosynthesis
- Acyl carrier protein + H2O -> Apoprotein + H+ + Pantetheine 4'-phosphate in the cytosol. [acyl-carrier-protein] phosphodiesterase (EC 3.1.4.14), encoded by WP_047213353.1.

Propanoate metabolism
- ATP + CoA + Propionate (n-C3:0) -> AMP + Propanoyl-CoA + Diphosphate in the cytosol. Acetyl-CoA synthase (propionate) (EC 6.2.1.17), encoded by WP_047214219.1 or WP_047214522.1.
- CoA + NAD+ + (S)-Methylmalonate semialdehyde -> CO2 + NADH + Propanoyl-CoA in the cytosol. (S)-Methylmalonate semialdehyde:NAD+ oxidoreductase (CoA-propanoylating) (EC 1.2.1.27), encoded by WP_047216758.1.

Nucleotides
- DAMP + DATP <-> 2 DADP in the cytosol. Adenylate kinase (d form), no gene assigned.
- ATP + H+ + Sulfate -> Adenosine 5'-phosphosulfate + Diphosphate in the cytosol. Sulfate adenylyltransferase (EC 2.7.7.4), encoded by WP_047212668.1 and WP_047212669.1.

Purine synthesis
- Adenosine + GTP -> AMP + GDP + H+ in the cytosol. Adenosine kinase, encoded by WP_047215902.1.
- Adenosine + DGTP -> AMP + DGDP + H+ in the cytosol. Adenosine kinase, encoded by WP_047215902.1.

Coenzymes and prosthetic groups
- 5-amino-1-(5-phospho-D-ribosyl)imidazole + H2O -> 4-Amino-5-hydroxymethyl-2-methylpyrimidine + Glycolaldehyde + 0.5 O2 + Phosphate in the cytosol. 4 amino 5 hydroxymethyl 2 methylpyrimidine synthetase, no gene assigned.

Purine metabolism (De novo)
- 5-amino-1-(5-phospho-D-ribosyl)imidazole + ATP + CO2 + H2O -> 5-amino-1-(5-phospho-D-ribosyl)imidazole-4-carboxylate + ADP + 2 H+ + Phosphate in the cytosol. Phosphoribosylaminoimidazole carboxylase  ATP dependent, encoded by WP_047216141.1 and WP_047216849.1.

Amino Acid Metabolism
- L-Alanine + H2O + NAD+ -> H+ + NADH + Ammonium + Pyruvate in the cytosol. L-alanine dehydrogenase (EC 1.4.1.1), encoded by WP_047214527.1.
- N2-Acetyl-L-ornithine + L-Glutamate <-> N-Acetyl-L-glutamate + Ornithine in the cytosol. Ornithine transacetylase (EC 2.3.1.35), encoded by WP_047215855.1 or WP_047215876.1.

Glycerolipid metabolism
- D-Glyceraldehyde + H+ + NADPH -> Glycerol + NADP+ in the cytosol. Alcohol dehydrogenase  glycerol  NADP (EC 1.1.1.72), encoded by WP_047212629.1 or WP_047215429.1.
- D-Glyceraldehyde + H2O + NAD+ -> (R)-Glycerate + 2 H+ + NADH in the cytosol. D-Glyceraldehyde dehydrogenase (EC 1.2.1.3), encoded by WP_047212384.1 or WP_047215047.1.

Redox Metabolism
- Hydrogen peroxide + Methanol -> Formaldehyde + 2 H2O in the cytosol. Peroxidase (multiple substrates) (EC 1.11.1.7), encoded by WP_047213274.1.
- Formaldehyde + H2O + NAD+ -> Formate + 2 H+ + NADH in the cytosol. Aldehyde dehydrogenase  formaldehyde  NAD (EC 1.2.1.46), encoded by WP_047212384.1.

Sulfur metabolism
- Aminoacetaldehyde + H2O + NAD+ -> Glycine + 2 H+ + NADH in the cytosol. Aminoacetaldehyde oxidation, encoded by WP_047215047.1.
- Adenosine 5'-phosphosulfate + Reduced thioredoxin -> AMP + 2 H+ + Sulfite + Oxidized thioredoxin in the cytosol. Adenosine 5'-phosphosulfate reductase; (EC 1.8.4.10), encoded by WP_072628601.1.

Urea cycle/amino group metabolism
- L-Arginine + H2O -> Ornithine + Urea in the cytosol. Arginase (EC 3.5.3.1), encoded by WP_047216596.1.

ARG transport
- Ornithine [cytosol] + L-Arginine [extracellular space] <-> L-Arginine [cytosol] + Ornithine [extracellular space]. Arginine/ornithine antiporter, encoded by WP_052892591.1.

Glycine, serine and threonine metabolism
- Betaine aldehyde + H2O + NAD+ -> Glycine betaine + 2 H+ + NADH in the cytosol. Betaine-aldehyde dehydrogenase (EC 1.2.1.8), encoded by WP_047214813.1 or WP_047215084.1.
- L-Serine -> H+ + Pyruvate + Ammonia in the cytosol. SER AL (EC 4.3.1.19), encoded by WP_047212650.1 or WP_047215041.1.

Alternate Carbon and Nitrogen source, Amines and Polyamines Metabolism
- Betaine aldehyde + H2O + NADP+ -> Glycine betaine + 2 H+ + NADPH in the cytosol. Betaine-aldehyde dehydrogenase (EC 1.2.1.8), encoded by WP_047214813.1 or WP_047215084.1.
- H2O + Choline sulfate -> Choline + H+ + Sulfate in the cytosol. CHOLINE-SULFATASE-RXN (EC 3.1.6.6), encoded by WP_047213783.1.

Cellulose Metabolism
- Phosphate + Cellobiose <-> D-Glucose 1-phosphate + D-Glucose in the cytosol. Cellobiose phosphorylase (EC 2.4.1.20), encoded by WP_083566737.1.
- 124 H2O + Celluose (n=500 repeating units, beta-1,4 glc) -> 125 Cellulose (n=4 repeating units) in the extracellular space. Endoglucanase (beta-1,4 glc) (extracellular), encoded by WP_047216185.1.

Transport, ABC system
- ATP [cytosol] + H2O [cytosol] + Choline sulfate [periplasm] -> ADP [cytosol] + H+ [cytosol] + Phosphate [cytosol] + Choline sulfate [cytosol]. Choline sulfate ABC transporter, no gene assigned.
- ATP [cytosol] + H2O [cytosol] + Urea [periplasm] -> ADP [cytosol] + H+ [cytosol] + Phosphate [cytosol] + Urea [cytosol]. Urea transport via ABC system (periplasm), encoded by WP_047212680.1 and WP_047215414.1 and WP_047215416.1 and WP_047215417.1 and WP_083566835.1.

cyanophycin metabolism
- 2 H2O + Cyanophycin (multi-Larginyl-poli [L--aspartic acid]) polimer (n+2) -> L-Arginine + L-Aspartate + Cyanophycin (multi-Larginyl-poli [L--aspartic acid]) polimer (n) in the cytosol. Cyanophycinase, no gene assigned.
- L-Arginine + L-Aspartate + 2 ATP + Cyanophycin (multi-Larginyl-poli [L--aspartic acid]) polimer (n) -> 2 ADP + 2 H+ + 2 Phosphate + Cyanophycin (multi-Larginyl-poli [L--aspartic acid]) polimer (n+2) in the cytosol. Cyanophycin sinthetase, encoded by WP_047214567.1.

Purine metabolism
- ATP + Deoxyadenosine -> ADP + DAMP + H+ in the cytosol. Deoxyadenosine kinase (EC 2.7.1.76), encoded by WP_047215964.1.
- ATP + Deoxyguanosine -> ADP + DGMP + H+ in the cytosol. Deoxyguanosine kinase (EC 2.7.1.113, 2.7.1.145, 2.7.1.74), encoded by WP_047215964.1.

Pyrimidine metabolism
- CTP + H+ + H2O -> Ammonium + UTP in the cytosol. DCTP deaminase (EC 3.5.4.13), encoded by WP_047212713.1.

Secondary transporters
- 2-Dehydro-3-deoxy-D-gluconate [extracellular space] + H+ [extracellular space] <-> 2-Dehydro-3-deoxy-D-gluconate [cytosol] + H+ [cytosol]. 2-dehydro-3-deoxy-D-gluconate transport via proton symport, reversible, no gene assigned.
- H+ [extracellular space] + D-Sorbitol [extracellular space] -> H+ [cytosol] + D-Sorbitol [cytosol]. D sorbitol transport in via proton symport, no gene assigned.

Folate biosynthesis
- Dihydroneopterin -> Glycolaldehyde + 2 Amino 4 hydroxy 6 hydroxymethyl 7 8 dihydropteridine in the cytosol. Dihydroneopterin aldolase, no gene assigned.
- 4-Aminobenzoate + 2 Amino 4 hydroxy 6 hydroxymethyl 7 8 dihydropteridine -> Dihydropteroate + H2O in the cytosol. Dihydropteroate synthase, encoded by WP_072628648.1.

Phenylacetyl-CoA pathway
- CoA + 2 H2O + 1,2-Dihydroxy-1,2-dihydrophenylacetyl-CoA -> (3S)-3-Hydroxyadipyl-CoA + Acetyl-CoA + H+ + H2 in the cytosol. 1,2-Dihydroxy-1,2-dihydrophenylacetyl-CoA Hydratase/Isomerase/Ketothiolase complex, encoded by WP_047213921.1 and WP_047214217.1 and WP_047215851.1.

Riboflavin metabolism
- GTP + 3 H2O -> Formate + 2 H+ + Diphosphate + 2 5 Diamino 6 hydroxy 4 5 phosphoribosylamino pyrimidine in the cytosol. GTP cyclohydrolase II, encoded by WP_047216062.1.
- H+ + H2O + 2 5 Diamino 6 hydroxy 4 5 phosphoribosylamino pyrimidine -> 5-Amino-6-(5'-phosphoribosylamino)uracil + Ammonium in the cytosol. Diaminohydroxyphosphoribosylaminopyrimidine deaminase, encoded by WP_047216080.1.

Fatty Acid Metabolism
- 3 H+ + Malonyl-CoA + 2 NADPH + Octadecanoate (n-C18:0) -> CO2 + CoA + H2O + 2 NADP+ + Arachidic acid in the cytosol. FAS200, no gene assigned.
- H2O + Phosphatidyl 1D myo inositol -> 1,2-Diacyl-sn-glycerol (dihexadecanoyl, n-C16:0) + H+ + 1D-myo-Inositol 1-phosphate in the cytosol. PLCD, encoded by WP_047213145.1.

Methane metabolism
- Formate + NAD+ -> CO2 + NADH in the cytosol. Formate dehydrogenase (EC 1.2.1.2), encoded by (WP_047214665.1 and WP_052892643.1) or (WP_047213954.1 and WP_047213955.1 and WP_047213956.1 and WP_047213957.1).

Photosynthesis
- H+ + NADP+ + 2 Reduced ferredoxin <-> NADPH + 2 Oxidized ferredoxin in the cytosol. Ferredoxin---NADP+ reductase (EC 1.18.1.2), no gene assigned.

Calvin cycle/Pentose phosphate pathway
- (R)-S-Lactoylglutathione <-> Reduced glutathione + Methylglyoxal in the cytosol. Glyoxalase I; Ni-dependent (EC 4.4.1.5), encoded by WP_047214970.1.

Glutathione metabolism
- 2 Reduced glutathione + Hydrogen peroxide -> Oxidized glutathione + 2 H2O in the cytosol. Glutathione peridoxase (EC 1.11.1.9), encoded by WP_047216818.1.
- ATP + 2 H2O + 5-Oxoproline -> ADP + L-Glutamate + H+ + Phosphate in the cytosol. 5-Oxoproline amidohydrolase (ATP-hydrolysing) (ir) (EC 3.5.2.9), encoded by WP_047216593.1.

Butanoate metabolism
- CO2 + H2O <-> H+ + Bicarbonate in the cytosol. HCO3 equilibration reaction (EC 4.2.1.1), encoded by WP_047213084.1 or WP_047215206.1 or WP_047215694.1 (can also be spontaneous).

Terpenoid backbone biosynthesis
- Hydroxymethylglutaryl CoA -> Acetoacetate + Acetyl-CoA in the cytosol. Hydroxymethylglutaryl-CoA lyase (EC 4.1.3.4), encoded by WP_047215260.1 or WP_047216684.1.

Polyprenyl Metabolism
- 2-C-methyl-D-erythritol 2,4-cyclodiphosphate + H+ -> 1-hydroxy-2-methyl-2-(E)-butenyl 4-diphosphate + H2O in the cytosol. 2C-methyl-D-erythritol 2,4 cyclodiphosphate dehydratase, encoded by WP_047212972.1.

1 2 Propanediol Catabolism
- CoA + NAD+ + Propanal <-> H+ + NADH + Propanoyl-CoA in the cytosol. Methylmalonate-semialdehyde dehydrogenase (propanol) (EC 1.2.1.87), encoded by WP_047216758.1.

Inositol Metabolism
- CoA + Malonate semialdehyde + NAD+ -> Acetyl-CoA + CO2 + NADH in the cytosol. Methylmalonate-semialdehyde dehydrogenase (malonic semialdehyde) (EC 1.2.1.27), encoded by WP_047216758.1.

Channel-type facilitator
- Nitrite [cytosol] -> Nitrite [extracellular space]. Nitrite transport, extracellular, encoded by WP_047216068.1.

Other
- H+ + Ammonia <-> Ammonium in the cytosol. Ammomnium proton dissociation, spontaneous (no gene).

Biomass and maintenance functions
- ATP + H2O -> ADP + H+ + Phosphate in the cytosol. Nucleoside-triphosphatase (ATP) (EC 3.6.4.9), encoded by WP_047214512.1 or WP_047214580.1 or WP_047215959.1.
- ATP + H2O -> ADP + H+ + Phosphate in the cytosol. ATP maintenance requirement (EC 3.6.1.15, 3.6.1.3, 3.6.1.5), spontaneous (no gene).

Gluconeogenesis
- H+ + Pyruvate + Lipoamide -> CO2 + S-Acetyldihydrolipoamide in the cytosol. Pyruvate dehydrogenase (lipoamide) (EC 1.2.4.1), encoded by WP_047212995.1.
- CoA + S-Acetyldihydrolipoamide <-> Acetyl-CoA + Dihydrolipoamide in the cytosol. Pyruvate dehydrogenase (dihydrolipoamide) reversible (EC 2.3.1.12), encoded by WP_047212996.1.

Phenylalanine metabolism
- H2 + O2 + Phenylacetyl-CoA -> 1,2-Dihydroxy-1,2-dihydrophenylacetyl-CoA in the cytosol. Phenylacetyl-CoA oxygenase/reductase, encoded by WP_047213968.1 and WP_047215710.1 and WP_047215711.1 and WP_047215712.1 and WP_047215713.1.

Respiration
- ATP + Diphosphate -> ADP + Inorganic triphosphate in the cytosol. Polyphosphate kinase, encoded by WP_047213859.1 or WP_047216557.1.
- ATP + Phosphate -> ADP + Diphosphate in the cytosol. Polyphosphate kinase, encoded by WP_047213859.1.

Vitamin B6 metabolism
- O2 + Pyridoxine -> Hydrogen peroxide + Pyridoxal in the cytosol. Pyridoxine oxidase (EC 1.4.3.5), encoded by WP_047213676.1 or WP_047216860.1.

Pyridoxine Metabolism
- 2 Hydrogen peroxide + Pyridoxamine -> 2 H2O + Ammonium + 0.5 O2 + Pyridoxal in the cytosol. Pyridoxal oxidase (EC 1.4.3.5), encoded by WP_047216860.1.

Alanine, aspartate and glutamate metabolism
- Pyruvate + L-Serine <-> L-Alanine + Hydroxypyruvate in the cytosol. Serine-pyruvate aminotransferase (EC 2.6.1.51), encoded by WP_047215275.1.

Oxidoreduction of electron transfer metabolites
- H+ + NADPH + Succinyl-CoA <-> CoA + NADP+ + Succinic semialdehyde in the cytosol. Succinyl-coA reductase (NADPH) (EC 1.2.1.76), encoded by WP_047212378.1.

SUCC transport
- ATP [cytosol] + H2O [cytosol] + Succinate [extracellular space] -> ADP [cytosol] + H+ [cytosol] + Phosphate [cytosol] + Succinate [cytosol]. Succinate transport via ABC system, encoded by WP_047214690.1.

Cofactor and Prosthetic Group Metabolism
- Hydrogen peroxide + Reduced thioredoxin -> 2 H2O + Oxidized thioredoxin in the cytosol. Hydrogen peroxide reductase (thioredoxin) (EC 1.11.1.16), encoded by (WP_047214095.1 and WP_047214314.1) or (WP_047214095.1 and WP_047215909.1) or (WP_047214095.1 and WP_047216253.1).

ATP-driven transport
- ATP [cytosol] + H2O [cytosol] + L-Threonine [extracellular space] -> ADP [cytosol] + H+ [cytosol] + Phosphate [cytosol] + L-Threonine [cytosol]. L-threonine transport via ABC system, encoded by (WP_047212681.1 and WP_047213996.1 and WP_047214485.1 and WP_047214486.1 and WP_047216031.1) or (WP_047213076.1 and WP_047213078.1 and WP_047213079.1 and WP_047213081.1 and WP_047216452.1).

Tryptophan metabolism
- 2-Oxoglutarate + L-Tryptophan <-> L-Glutamate + Indolepyruvate in the cytosol. Tryptophan transaminase (EC 2.6.1.27), encoded by WP_047212525.1 or WP_047212527.1 or WP_047212610.1 or WP_047212870.1 or WP_047216270.1 or WP_083566661.1.

Aminosugar metabolism
- H2O + UDP-N-acetyl-D-glucosamine -> N-Acetyl-D-mannosamine + H+ + UDP in the cytosol. UDP-N-acetyl-D-glucosamine 2-epimerase (Hydrolysis) (EC 5.1.3.7), encoded by WP_083566870.1.

UREA CYCLE
- 2 H+ + H2O + Urea -> CO2 + 2 Ammonium in the cytosol. Urease (EC 3.5.1.5), encoded by (WP_047215419.1 and WP_047215420.1 and WP_047215421.1) or (WP_047215418.1 and WP_047215419.1 and WP_047215420.1 and WP_047215421.1 and WP_047215422.1 and WP_047216726.1 and WP_047216727.1).

Aromatic Compounds Degradation, Toluene Pathway
- H+ + NADH + O2 + Toluene -> H2O + NAD+ + Benzyl alcohol in the cytosol. Toluene monooxygenase  pWW0 (EC 1.14.13, 1.14.13.), no gene assigned.